MapMan bin: Amino acid metabolism > amino acid racemization > PLP-independent amino acid racemase
Species: Vaccinium macrocarpon
Database: MapMan bin assignment (PLAZA 5.0)
Identifier: 4.3.2
Parent bin: Amino acid metabolism > amino acid racemization

Genes assigned to this bin (3):
- vmacro02559
- vmacro02557
- vmacro02558
